L-phenylalanine degradation in Algoriphagus yeomjeoni

Class: Amino-acid degradation. Proteins placed by automatic annotation (unreviewed entries).

Other members. Genes: LV83_02451 (A0A327PB11)
